Quorum sensing - Komagataeibacter sucrofermentans
KEGG pathway ksu02024
Organism: Komagataeibacter sucrofermentans (Prokaryotes > Bacteria > Alphaproteobacteria > Komagataeibacter)
The steps and any description are KEGG's general ones. This genome's genes are matched to them by orthology.
Class: Cellular Processes > Cellular community - prokaryotes

Genes
* hfq (ACM0P6_12265): (GenBank) RNA chaperone Hfq [K03666]
* trpE (ACM0P6_04470): (GenBank) anthranilate synthase component I [K01657; EC 4.1.3.27]
* ACM0P6_04465: anthranilate synthase component II [K01658; EC 4.1.3.27]
* ACM0P6_12475: class II 3-deoxy-7-phosphoheptulonate synthase [K01626; EC 2.5.1.54]
* ACM0P6_09025: TrbI/VirB10 family protein [K20533]
* ACM0P6_09180: extracellular solute-binding protein [K02055]
* ACM0P6_09185: ABC transporter ATP-binding protein [K02052]
* ACM0P6_09760: transcriptional repressor [K09823]
* ribD (ACM0P6_09350): (GenBank) bifunctional diaminohydroxyphosphoribosylaminopyrimidine deaminase/5-amino-6-(5-phosphoribosylamino)uracil reductase RibD [K11752; EC 3.5.4.26, 1.1.1.193]
* ACM0P6_06030: efflux transporter outer membrane subunit [K18139]
* ACM0P6_06240: efflux transporter outer membrane subunit [K18139]
* ACM0P6_11540: efflux transporter outer membrane subunit [K18139]
* ACM0P6_16040: efflux transporter outer membrane subunit [K18139]
* ACM0P6_00915: TIGR04028 family ABC transporter substrate-binding protein [K02035]
* ACM0P6_06910: ABC transporter substrate-binding protein [K02035]
* ACM0P6_08890: ABC transporter substrate-binding protein [K02035]
* ACM0P6_00910: ABC transporter permease [K02033]
* ACM0P6_01830: ABC transporter permease [K02033]
* ACM0P6_06905: ABC transporter permease [K02033]
* ACM0P6_00905: ABC transporter permease [K02034]
* ACM0P6_01835: ABC transporter permease [K02034]
* ACM0P6_06900: ABC transporter permease [K02034]
* ACM0P6_00900: dipeptide ABC transporter ATP-binding protein [K02031]
* ACM0P6_01825: ABC transporter ATP-binding protein [K02031]
* ACM0P6_06895: ABC transporter ATP-binding protein [K02031]
* ACM0P6_01820: ABC transporter ATP-binding protein [K02032]
* yidC (ACM0P6_12775): (GenBank) membrane protein insertase YidC [K03217]
* secD (ACM0P6_13415): (GenBank) protein translocase subunit SecD [K12257]
* secE (ACM0P6_08085): (GenBank) preprotein translocase subunit SecE [K03073]
* secG (ACM0P6_04490): (GenBank) preprotein translocase subunit SecG [K03075]
* secY (ACM0P6_06085): (GenBank) preprotein translocase subunit SecY [K03076]
* yajC (ACM0P6_12615): (GenBank) preprotein translocase subunit YajC [K03210]
* secA (ACM0P6_07715): (GenBank) preprotein translocase subunit SecA [K03070; EC 7.4.2.8]
* ftsY (ACM0P6_12065): (GenBank) signal recognition particle-docking protein FtsY [K03110]
* secB (ACM0P6_13015): (GenBank) protein-export chaperone SecB [K03071]
* ffh (ACM0P6_05480): (GenBank) signal recognition particle protein [K03106; EC 3.6.5.4]
* ACM0P6_14270: alkaline phosphatase family protein [K01114; EC 3.1.4.3]
